# Cell cycle organisation > organellar DNA replication > DNA primase and helicase (TWINKLE)

Organism: Pisum sativum
Source: MapMan bin assignment (PLAZA 5.0)

Genes assigned to this bin (1):
- Psat1g164800

Identifier: 13.5.2
Parent bin: Cell cycle organisation > organellar DNA replication
